Flp/Tad pili in archaeon bin1429

Genome GCA_020343435.1 (Other_Archaea); 4 of 12 orthologous groups present.

- CpaA, Flp/Tad pilus assembly peptidase CpaA/TadV (COG4960): JSW08_00990 (UCD21108.1, 288 aa)
- CpaF, Flp/Tad pilus assembly ATPase CpaF/TadA (COG4962): JSW08_00825 (UCD21076.1, 597 aa)
- TadB, Flp/Tad pilus assembly platform protein TadB (COG4965): JSW08_00835 (UCD21078.1, 321 aa)
- TadC, Flp/Tad pilus assembly platform protein TadC (COG2064): JSW08_00830 (UCD21077.1, 293 aa)
Not found in this genome: CpaB (COG3745), CpaC (COG4964), CpaE (COG4963), Flp (COG3847), RcpB (COG6008), TadD (COG5010), TadE (COG4961), TadF (COG6007)
